# Virion - Lassa virus and SFTS virus - Antechinus flavipes (yellow-footed antechinus)
KEGG pathway afz03273
Organism: Antechinus flavipes (yellow-footed antechinus) (Eukaryotes > Animals > Mammals > other Metatheria)
Derived from the reference map by orthology, which does not show that the pathway is active here.
Class: Genetic Information Processing > Information processing in viruses

[Genes]
* DAG1 (127554771): dystroglycan 1 [K06265]
* TFRC (127554186): transferrin receptor protein 1 [K06503]
* LAMP2 (127543219): lysosome-associated membrane glycoprotein 2 isoform X1 [K06528]
* LAMP1 (127553490): lysosome-associated membrane glycoprotein 1 [K06528]
* CD209 (127545319): CD209 antigen isoform X1 [K06563]
* NRP2 (127553196): neuropilin-2 isoform X1 [K06819]
* MYH9 (127538122): myosin-9 isoform X1 [K10352]
* MYH11 (127538890): myosin-11 isoform X1 [K10352]
* MYH14 (127556861): myosin-14 isoform X1 [K10352]
* MYH10 (127560828): myosin-10 isoform X1 [K10352]
* PCDH11X (127543044): protocadherin-11 X-linked isoform X1 [K16498]
